O-linked glycosylation

Organism: Plasmodium falciparum
Source: Reactome R-PFA-5173105; GO: protein O-linked glycosylation (GO:0006493)

Inferred computationally, by protein orthology, from the curated human pathway; names of forms and residue numbers follow that pathway's proteins.

References, PMID: 9673446, 22722607

Part of: Post-translational protein modification
Child pathways:
- O-glycosylation of TSR domain-containing proteins
- DAG1 glycosylations
- O-linked glycosylation of mucins

Participating genes (sub-pathways included) (4): PF3D7_0315200, PF3D7_0505300, PF3D7_0909200, PF3D7_1036900